Pentose phosphate pathway in Rhodovarius crocodyli

Class: Carbohydrate degradation. Proteins placed by automatic annotation (unreviewed entries).

Sub-pathway: D-glyceraldehyde 3-phosphate and beta-D-fructose 6-phosphate from D-ribose 5-phosphate and D-xylulose 5-phosphate (non-oxidative stage)
Step 2 of 3: transaldolase (EC 2.2.1.2). Genes: fsa (EOD42_10795, A0A437MGW8)
  D-sedoheptulose 7-phosphate + D-glyceraldehyde 3-phosphate = D-erythrose 4-phosphate + beta-D-fructose 6-phosphate [RHEA:17053]

Not placed at a step:
Other members. Genes: gnd (EOD42_22840, A0A437M1L5)
